MapMan bin: Secondary metabolism > terpenoids > methylerythritol phosphate (MEP) pathway > 4-hydroxy-3-methylbut-2-enyl diphosphate reductase
Species: Arabidopsis thaliana
Database: MapMan bin assignment (PLAZA 5.0)
Identifier: 9.1.2.8
Parent bin: Secondary metabolism > terpenoids > methylerythritol phosphate (MEP) pathway

Genes assigned to this bin (1):
- HDR (4-hydroxy-3-methylbut-2-enyl diphosphate reductase)
